A KEGG organism pathway
Organism: Acidovorax carolinensis NA2 (Prokaryotes > Bacteria > Betaproteobacteria > Acidovorax)
The steps and any description are KEGG's general ones. This genome's genes are matched to them by orthology.

Reaction sequence 1 (genes listed for only part of it)
1) D-Erythrose 4-phosphate <=> 4-Phospho-D-erythronate. Reaction R01825. No gene is listed for this step.
2) 4-Phospho-D-erythronate <=> 2-Oxo-3-hydroxy-4-phosphobutanoate. Reaction R04210. No gene is listed for this step.
3) 2-Oxo-3-hydroxy-4-phosphobutanoate <=> O-Phospho-4-hydroxy-L-threonine. O-Phospho-4-hydroxy-L-threonine + 2-Oxoglutarate <=> 2-Oxo-3-hydroxy-4-phosphobutanoate + L-Glutamate (R05085, EC 2.6.1.52). Catalysed by phosphoserine aminotransferase: CBP33_08315.
4) O-Phospho-4-hydroxy-L-threonine => 2-Amino-3-oxo-4-phosphonooxybutyrate. O-Phospho-4-hydroxy-L-threonine + NAD+ <=> 2-Amino-3-oxo-4-phosphonooxybutyrate + NADH + H+ (R05681, EC 1.1.1.262). Catalysed by 4-hydroxythreonine-4-phosphate dehydrogenase: CBP33_15120.
5) 2-Amino-3-oxo-4-phosphonooxybutyrate => 3-Amino-2-oxopropyl phosphate. 2-Amino-3-oxo-4-phosphonooxybutyrate <=> 3-Amino-2-oxopropyl phosphate + CO2 (R07406, EC 1.1.1.262). Catalysed by 4-hydroxythreonine-4-phosphate dehydrogenase: CBP33_15120.
6) 3-Amino-2-oxopropyl phosphate => Pyridoxine phosphate. 3-Amino-2-oxopropyl phosphate + 1-Deoxy-D-xylulose 5-phosphate <=> Pyridoxine phosphate + Orthophosphate + 2 H2O (R05838, EC 2.6.99.2). Catalysed by pyridoxine 5-phosphate synthase: CBP33_13805.
7) Pyridoxine phosphate => Pyridoxal phosphate. Pyridoxine phosphate + Oxygen <=> Hydrogen peroxide + Pyridoxal phosphate (R00278, EC 1.4.3.5). Catalysed by pyridoxamine 5'-phosphate oxidase: CBP33_09880.

Further reactions
- O-Phospho-4-hydroxy-L-threonine => 4-Hydroxy-L-threonine. O-Phospho-4-hydroxy-L-threonine + H2O <=> 4-Hydroxy-L-threonine + Orthophosphate (R05086, EC 4.2.3.1). Catalysed by threonine synthase: CBP33_13580.
- Pyridoxine <=> Pyridoxal. Pyridoxine + Oxygen <=> Pyridoxal + Hydrogen peroxide (R01711, EC 1.4.3.5). Catalysed by pyridoxamine 5'-phosphate oxidase: CBP33_09880.
- Pyridoxamine phosphate => Pyridoxal phosphate. Pyridoxamine phosphate + H2O + Oxygen <=> Pyridoxal phosphate + Ammonia + Hydrogen peroxide (R00277, EC 1.4.3.5). Catalysed by pyridoxamine 5'-phosphate oxidase: CBP33_09880.
- Pyridoxamine <=> Pyridoxal. Pyridoxamine + H2O + Oxygen <=> Pyridoxal + Ammonia + Hydrogen peroxide (R01710, EC 1.4.3.5). Catalysed by pyridoxamine 5'-phosphate oxidase: CBP33_09880.

This pathway is Vitamin B6 metabolism - Acidovorax carolinensis NA2.
KEGG pathway acid00750
Class: Metabolism > Metabolism of cofactors and vitamins
